A KEGG organism pathway
Organism: Desulfonema limicola (Prokaryotes > Bacteria > Thermodesulfobacteriota > Desulfonema)
Derived from the reference map by orthology, which does not show that the pathway is active here.

Reaction sequence 1:
1) Glycine + Lipoylprotein <=> [Protein]-S8-aminomethyldihydrolipoyllysine + CO2 (R03425, EC 1.4.4.2). Catalysed by glycine cleavage system P protein (glycine dehydrogenase) subunit 1: gcvPA (dnl_05000); glycine cleavage system P protein (glycine dehydrogenase) subunit 2: gcvPB (dnl_05010).
2) [Protein]-S8-aminomethyldihydrolipoyllysine + Tetrahydrofolate <=> Dihydrolipoylprotein + 5,10-Methylenetetrahydrofolate + Ammonia (R04125, EC 2.1.2.10). Catalysed by glycine cleavage system T protein (aminomethyltransferase): gcvT (dnl_04970).
3) Dihydrolipoylprotein <=> Lipoylprotein. Dihydrolipoylprotein + NAD+ <=> Lipoylprotein + NADH + H+ (R03815, EC 1.8.1.4). Catalysed by dihydrolipoyl dehydrogenase: lpdA (dnl_08190), dnl_44030.
4) From the substrate of step 2: Glycine + Tetrahydrofolate => Ammonia + 5,10-Methylenetetrahydrofolate. Glycine + Tetrahydrofolate + NAD+ <=> 5,10-Methylenetetrahydrofolate + Ammonia + CO2 + NADH + H+ (R01221, EC 1.4.1.27). Catalysed by glycine cleavage system P protein (glycine dehydrogenase) subunit 1: gcvPA; glycine cleavage system P protein (glycine dehydrogenase) subunit 2: gcvPB; dihydrolipoyl dehydrogenase: lpdA, dnl_44030; glycine cleavage system T protein (aminomethyltransferase): gcvT; glycine cleavage system H protein: gcvH (dnl_04990).

Reaction sequence 2 (genes listed for only part of it):
1) Octanoyl-[acp] => [Lipoyl-carrier protein E2]-N6-octanoyl-L-lysine. Reaction R12427. No gene is listed for this step.
2) [Lipoyl-carrier protein E2]-N6-octanoyl-L-lysine => Enzyme N6-(dihydrolipoyl)lysine. [Lipoyl-carrier protein E2]-N6-octanoyl-L-lysine + [Fe-S] cluster scaffold protein carrying a [4Fe-4S]2+ cluster + 2 S-Adenosyl-L-methionine + 2 Reduced [2Fe-2S] ferredoxin + 8 H+ <=> Enzyme N6-(dihydrolipoyl)lysine + [Fe-S] cluster scaffold protein + 2 Hydrogen sulfide + 4 Fe2+ + 2 L-Methionine + 2 5'-Deoxyadenosine + 2 Oxidized [2Fe-2S] ferredoxin (R12423, EC 2.8.1.8). Catalysed by lipoyl synthase: lipA (dnl_11120).
3) From the substrate of step 1: Octanoyl-[acp] => [Glycine cleavage system H]-N6-octanoyl-L-lysine. Reaction R12428. No gene is listed for this step.
4) [Glycine cleavage system H]-N6-octanoyl-L-lysine => Dihydrolipoylprotein. [Glycine cleavage system H]-N6-octanoyl-L-lysine + [Fe-S] cluster scaffold protein carrying a [4Fe-4S]2+ cluster + 2 S-Adenosyl-L-methionine + 2 Reduced [2Fe-2S] ferredoxin + 8 H+ <=> Dihydrolipoylprotein + [Fe-S] cluster scaffold protein + 2 Hydrogen sulfide + 4 Fe2+ + 2 L-Methionine + 2 5'-Deoxyadenosine + 2 Oxidized [2Fe-2S] ferredoxin (R12424, EC 2.8.1.8). Catalysed by lipoyl synthase: lipA.

Further reactions:
* Enzyme N6-(dihydrolipoyl)lysine <=> Enzyme N6-(lipoyl)lysine. Enzyme N6-(dihydrolipoyl)lysine + NAD+ <=> Enzyme N6-(lipoyl)lysine + NADH + H+ (R07618, EC 1.8.1.4). Catalysed by dihydrolipoyl dehydrogenase: lpdA, dnl_44030.
* 2-Oxoglutarate + Thiamin diphosphate => 3-Carboxy-1-hydroxypropyl-ThPP. 2-Oxoglutarate + Thiamin diphosphate <=> 3-Carboxy-1-hydroxypropyl-ThPP + CO2 (R00621, EC 1.2.4.2). Catalysed by multifunctional 2-oxoglutarate metabolism enzyme: sucA (dnl_47770).
* 3-Carboxy-1-hydroxypropyl-ThPP + Enzyme N6-(lipoyl)lysine <=> [Dihydrolipoyllysine-residue succinyltransferase] S-succinyldihydrolipoyllysine + Thiamin diphosphate (R03316, EC 1.2.4.2). Catalysed by multifunctional 2-oxoglutarate metabolism enzyme: sucA.
* [Dihydrolipoyllysine-residue succinyltransferase] S-glutaryldihydrolipoyllysine => Enzyme N6-(dihydrolipoyl)lysine + Glutaryl-CoA. Glutaryl-CoA + Enzyme N6-(dihydrolipoyl)lysine <=> CoA + [Dihydrolipoyllysine-residue succinyltransferase] S-glutaryldihydrolipoyllysine (R02571, EC 2.3.1.61). Catalysed by 2-oxoglutarate dehydrogenase E2 component (dihydrolipoamide succinyltransferase): sucB (dnl_08180).
* [Dihydrolipoyllysine-residue succinyltransferase] S-succinyldihydrolipoyllysine => Succinyl-CoA + Enzyme N6-(dihydrolipoyl)lysine. Succinyl-CoA + Enzyme N6-(dihydrolipoyl)lysine <=> CoA + [Dihydrolipoyllysine-residue succinyltransferase] S-succinyldihydrolipoyllysine (R02570, EC 2.3.1.61). Catalysed by 2-oxoglutarate dehydrogenase E2 component (dihydrolipoamide succinyltransferase): sucB; multifunctional 2-oxoglutarate metabolism enzyme: sucA.

Name of this pathway: Lipoic acid metabolism - Desulfonema limicola
KEGG pathway dli00785
Class: Metabolism > Metabolism of cofactors and vitamins

Modules complete in this genome:
* Glycine cleavage system (M00621)
* Pyruvate oxidation, pyruvate => acetyl-CoA (M00307)
